Dimethylallyl diphosphate biosynthesis in Asticcacaulis taihuensis

Class: Isoprenoid biosynthesis. Proteins placed by automatic annotation (unreviewed entries).

Sub-pathway: dimethylallyl diphosphate from (2E)-4-hydroxy-3-methylbutenyl diphosphate
Step 1 of 1: 4-hydroxy-3-methylbut-2-enyl diphosphate reductase (EC 1.17.7.4). Genes: ispH (SAMN02927928_1007, A0A1G4Q8F4)
  isopentenyl diphosphate + 2 oxidized [2Fe-2S]-[ferredoxin] + H2O = (2E)-4-hydroxy-3-methylbut-2-enyl diphosphate + 2 reduced [2Fe-2S]-[ferredoxin] + 2 H(+) [RHEA:24488]
  dimethylallyl diphosphate + 2 oxidized [2Fe-2S]-[ferredoxin] + H2O = (2E)-4-hydroxy-3-methylbut-2-enyl diphosphate + 2 reduced [2Fe-2S]-[ferredoxin] + 2 H(+) [RHEA:24825]
